One subsystem of Gut microbiome atlas model msp_0452, a genome-scale metabolic model of unclassified Clostridiales 5 (metagenomic species pangenome msp_0452): 12 reactions.
The model file names no subsystems; reactions are grouped by the subsystem or pathway that their identifiers have in BiGG, VMH, KEGG or MetaCyc, so a group may be only a fragment of its pathway.

1. Glycerol:NAD+ oxidoreductase, EC 1.1.1.1, 1.1.1.2, 1.1.1.21, 1.1.1.72
   NADH + H+ + D-Glyceraldehyde => NAD + Glycerol  (cytosol)

2. ATP:glycerol 3-phosphotransferase, EC 2.7.1.30
   ATP + Glycerol => ADP + Glycerol-3-phosphate  (cytosol)

3. acyl-CoA:sn-glycerol-3-phosphate 1-O-acyltransferase, EC 2.3.1.15
   Glycerol-3-phosphate + Acyl-CoA => CoA + 1-Acyl-sn-glycerol 3-phosphate  (cytosol)

4. 1-acylglycerol-3-phosphate O-acyltransferase, EC 2.3.1.51
   1-Acyl-sn-glycerol 3-phosphate + Acyl-CoA => CoA + 1,2-diacyl-sn-glycerol 3-phosphate  (cytosol)

5. Glycerol:NADP+ oxidoreductase, EC 1.1.1.1, 1.1.1.2, 1.1.1.21, 1.1.1.72
   NADPH + H+ + D-Glyceraldehyde => NADP + Glycerol  (cytosol)

6. Glycerol-ester acylhydrolase, EC 3.1.1.23, 3.1.1.79
   H2O + Glyceride => Carboxylic acid + H+ + Glycerol  (cytosol)

7. D-Glyceraldehyde:NAD+ oxidoreductase, EC 1.2.1.3
   H2O + NAD + D-Glyceraldehyde => NADH + 2 H+ + Glycerate  (cytosol)

8. ATP:1,2-diacylglycerol 3-phosphotransferase, EC 2.7.1.107
   ATP + 1,2-Diacyl-sn-glycerol => ADP + 1,2-diacyl-sn-glycerol 3-phosphate  (cytosol)

9. UDPglucose:1,2-diacylglycerol 3-D-glucosyltransferase, EC 2.4.1.157
   UDP-glucose + 1,2-Diacyl-sn-glycerol <=> UDP + Glcbeta1->3acyl2Gro  (cytosol)

10. Diglucosyl diacylglycerol synthase, EC 2.4.1.-
   UDP-glucose + Glcbeta1->3acyl2Gro <=> UDP + Diglucosyl-diacylglycerol  (cytosol)

11. UDP-sulfoquinovose:diacylglycerol alpha-D-sulfoquinovosyltransferase, EC 2.4.1.-
   UDP-6-sulfoquinovose + 1,2-Diacyl-sn-glycerol <=> UDP + SQDG  (cytosol)

12. Digalactosyl-diacylglycerol galactohydrolase, EC 3.2.1.22
   H2O + DGDG => Galactose + MGDG  (cytosol)

Subsystem: Glycerolipid metabolism